Organism: Malus domestica
Source: MapMan bin assignment (PLAZA 5.0)

Endonuclease (2):
MD09G1250400, MD00G1163900

Formation factor (1):
MD09G1135500

Crosslink repair helicase (1):
MD14G1216300

MapMan bin: Cell cycle organisation > mitosis and meiosis > meiotic recombination > meiotic crossover > class II interference-insensitive crossover pathway > MUS81-independent pathway
Identifier: 13.3.5.5.2.2
Parent bin: Cell cycle organisation > mitosis and meiosis > meiotic recombination > meiotic crossover > class II interference-insensitive crossover pathway
Child terms with annotated genes: Cell cycle organisation > mitosis and meiosis > meiotic recombination > meiotic crossover > class II interference-insensitive crossover pathway > MUS81-independent pathway > endonuclease (FAN1) (2); Cell cycle organisation > mitosis and meiosis > meiotic recombination > meiotic crossover > class II interference-insensitive crossover pathway > MUS81-independent pathway > meiotic crossover formation factor (FANCD2) (1); Cell cycle organisation > mitosis and meiosis > meiotic recombination > meiotic crossover > class II interference-insensitive crossover pathway > MUS81-independent pathway > crosslink repair helicase (HRQ1) (1)
